# Sulfur metabolism - Mycobacterium vicinigordonae
KEGG pathway mgor00920
Organism: Mycobacterium vicinigordonae (Prokaryotes > Bacteria > Actinomycetota > Mycobacterium)
Projected from a reference pathway through KEGG orthologs, so not all of it need apply to this organism.
Class: Metabolism > Energy metabolism

Sulfur is an essential element for life and the metabolism of organic sulfur compounds plays an important role in the global sulfur cycle. Sulfur occurs in various oxidation states ranging from +6 in sulfate to -2 in sulfide (H2S). Sulfate reduction can occur in both an energy consuming assimilatory pathway and an energy producing dissimilatory pathway. The assimilatory pathway, which is found in a wide range of organisms, produces reduced sulfur compounds for the biosynthesis of S-containing amino acids and does not lead to direct excretion of sulfide. In the dissimilatory pathway, which is restricted to obligatory anaerobic bacterial and archaeal lineages, sulfate (or sulfur) is the terminal electron acceptor of the respiratory chain producing large quantities of inorganic sulfide. Both pathways start from the activation of sulfate by reaction with ATP to form adenylyl sulfate (APS). In the assimilatory pathway APS is converted to 3'-phosphoadenylyl sulfate (PAPS) and then reduced to sulfite, and sulfite is further reduced to sulfide by the assimilatory sulfite reductase. In the dissimilatory pathway APS is directly reduced to sulfite, and sulfite is further reduced to sulfide by the dissimilatory sulfite reductase. The capacity for oxidation of sulfur is quite widespread among bacteria and archaea, comprising phototrophs and chemolithoautotrophs. The SOX (sulfur-oxidation) system is a well-known sulfur oxidation pathway and is found in both photosynthetic and non-photosynthetic sulfur-oxidizing bacteria. Green sulfur bacteria and purple sulfur bacteria carry out anoxygenic photosynthesis with reduced sulfur compounds such as sulfide and elemental sulfur, as well as thiosulfate (in some species with the SOX system), as the electron donor for photoautotrophic growth. In some chemolithoautotrophic sulfur oxidizers (such as Thiobacillus denitrificans), it has been suggested that dissimilatory sulfur reduction enzymes operate in the reverse direction, forming a sulfur oxidation pathway from sulfite to APS and then to sulfate.

Assimilatory sulfate reduction, sulfate => H2S (module M00176, complete in this genome)
Step 1: Sulfate <=> Adenylyl sulfate. ATP + Sulfate <=> Diphosphate + Adenylyl sulfate (R00529, EC 2.7.7.4). Catalysed by bifunctional enzyme CysN/CysC: cysC (H0P51_20775), cysC (H0P51_21555); sulfate adenylyltransferase subunit 2: cysD (H0P51_20780), cysD (H0P51_21550).
Step 2: Adenylyl sulfate => 3'-Phosphoadenylyl sulfate. ATP + Adenylyl sulfate <=> ADP + 3'-Phosphoadenylyl sulfate (R00509, EC 2.7.1.25). Catalysed by bifunctional enzyme CysN/CysC: cysC.
Step 3: 3'-Phosphoadenylyl sulfate => Sulfite. Thioredoxin + 3'-Phosphoadenylyl sulfate <=> Thioredoxin disulfide + Sulfite + Adenosine 3',5'-bisphosphate (R02021, EC 1.8.4.8). Catalysed by phosphoadenosine phosphosulfate reductase: H0P51_18750.
Step 4: Sulfite <=> Hydrogen sulfide. Hydrogen sulfide + 3 NADP+ + 3 H2O <=> Sulfite + 3 NADPH + 3 H+ (R00858, EC 1.8.1.2). Catalysed by sulfite reductase (NADPH) flavoprotein alpha-component: H0P51_00870, H0P51_18265. Alternatively: Hydrogen sulfide + 6 Oxidized ferredoxin + 3 H2O <=> Sulfite + 6 Reduced ferredoxin + 6 H+ (R00859, EC 1.8.7.1). Catalysed by sulfite reductase (ferredoxin): H0P51_18745.

Cysteine biosynthesis, serine => cysteine (module M00021, complete in this genome)
Step 1: L-Serine => O-Acetyl-L-serine. L-Serine + Acetyl-CoA <=> O-Acetyl-L-serine + CoA (R00586, EC 2.3.1.30). Catalysed by serine O-acetyltransferase: cysE (H0P51_18360), H0P51_22925.
Step 2: O-Acetyl-L-serine + Hydrogen sulfide => L-Cysteine. O-Acetyl-L-serine + Hydrogen sulfide <=> L-Cysteine + Acetate (R00897, EC 2.5.1.47). Catalysed by cysteine synthase: cysK (H0P51_18355).

Further reactions
* 3'-Phosphoadenylyl sulfate => Adenylyl sulfate. 3'-Phosphoadenylyl sulfate + H2O <=> Adenylyl sulfate + Orthophosphate (R00508, EC 3.1.3.7). Catalysed by 3'(2'), 5'-bisphosphate nucleotidase: H0P51_16615, H0P51_17680; bifunctional oligoribonuclease and PAP phosphatase NrnA: H0P51_10570.
* O-Succinyl-L-homoserine + Hydrogen sulfide => Succinate + L-Homocysteine. O-Succinyl-L-homoserine + Hydrogen sulfide <=> L-Homocysteine + Succinate (R01288, EC 2.5.1.48, 2.5.1.-). Catalysed by cystathionine gamma-synthase: H0P51_22365; O-succinylhomoserine sulfhydrylase: H0P51_03550.
* Hydrogen sulfide => Polysulfide. n Hydrogen sulfide + n Quinone <=> Polysulfide + n Hydroquinone (R10152, EC 1.8.5.4). Catalysed by sulfide:quinone oxidoreductase: H0P51_06625.
* Thiosulfate => Sulfite. Thiosulfate + Cyanide ion <=> Sulfite + Thiocyanate (R01931, EC 2.8.1.1). Catalysed by thiosulfate/3-mercaptopyruvate sulfurtransferase: H0P51_06190, H0P51_17625, H0P51_24865.
* L-Homoserine => O-Succinyl-L-homoserine. Succinyl-CoA + L-Homoserine <=> CoA + O-Succinyl-L-homoserine (R01777, EC 2.3.1.46). Catalysed by homoserine O-acetyltransferase/O-succinyltransferase: H0P51_05875.
* Alkanesulfonate => Sulfite. Alkanesulfonate + Reduced FMN + Oxygen <=> Aldehyde + FMN + Sulfite + H2O (R07210, EC 1.14.14.5). Catalysed by alkanesulfonate monooxygenase: H0P51_16380.
* Methanesulfonic acid => Sulfite. Methanesulfonic acid + Reduced FMN + Oxygen <=> FMN + Sulfite + H2O + Formaldehyde (R10206, EC 1.14.14.34, 1.14.14.5). Catalysed by alkanesulfonate monooxygenase: H0P51_16380.

Other genes on the map
* H0P51_18780: sulfate ABC transporter substrate-binding protein [K23163]
* cysT (H0P51_18775): sulfate ABC transporter permease subunit CysT [K02046]
* cysW (H0P51_18770): sulfate ABC transporter permease subunit CysW [K02047]
* H0P51_18765: TOBE-like domain-containing protein [K02045; EC 7.3.2.3]
* H0P51_00795: ABC transporter substrate-binding protein [K15553]
* H0P51_11865: ABC transporter substrate-binding protein [K15553]
* H0P51_16385: ABC transporter substrate-binding protein [K15553]
* H0P51_00805: ABC transporter permease [K15554]
* H0P51_11870: ABC transporter permease [K15554]
* H0P51_16395: ABC transporter permease [K15554]
* H0P51_00800: ABC transporter ATP-binding protein [K15555; EC 7.6.2.14]
* H0P51_11875: ABC transporter ATP-binding protein [K15555; EC 7.6.2.14]
* H0P51_16390: ABC transporter ATP-binding protein [K15555; EC 7.6.2.14]

Modules complete in this genome
* Cysteine biosynthesis, serine => cysteine (M00021)
* Assimilatory sulfate reduction, sulfate => H2S (M00176)
